Proline biosynthesis in Asticcacaulis excentricus CB 48 CS 48

Genome GCF_000175215.2 (Alphaproteobacteria); 4 of 4 orthologous groups present.

- ProB, Glutamate 5-kinase (COG0263; EC 2.7.2.11): ASTEX_RS11470 (WP_013479806.1, 381 aa)
  L-glutamate + ATP = L-glutamyl 5-phosphate + ADP
- ProA, Gamma-glutamyl phosphate reductase (COG0014; EC 1.2.1.41): ASTEX_RS11460 (WP_013479804.1, 423 aa)
  L-glutamate 5-semialdehyde + phosphate + NADP(+) = L-glutamyl 5-phosphate + NADPH + H(+)
- ProC, Pyrroline-5-carboxylate reductase (COG0345; EC 1.5.1.2): ASTEX_RS05745 (WP_013478667.1, 266 aa)
  (1) L-proline + NAD(+) = (S)-1-pyrroline-5-carboxylate + NADH + 2 H(+). (2) L-proline + NADP(+) = (S)-1-pyrroline-5-carboxylate + NADPH + 2 H(+)
- OCDMu, Ornithine cyclodeaminase (COG2423; EC 4.3.1.12): ASTEX_RS10185 (WP_013479542.1, 297 aa)
  L-ornithine = L-proline + NH4(+)
